Pathway: Carbon fixation pathways in prokaryotes - Bacillus sp. Y1
KEGG pathway bacq00720
Organism: Bacillus sp. Y1 (Prokaryotes > Bacteria > Bacilli > Bacillus)
Derived from the reference map by orthology, which does not show that the pathway is active here.
Class: Metabolism > Energy metabolism

## Phosphate acetyltransferase-acetate kinase pathway, acetyl-CoA => acetate (module M00579, complete in this genome)
(1) Acetyl-CoA <=> Acetyl phosphate. Acetyl-CoA + Orthophosphate <=> CoA + Acetyl phosphate (R00230, EC 2.3.1.8). Catalysed by phosphate acetyltransferase: pta (DOE78_23970).
(2) Acetyl phosphate <=> Acetate. ATP + Acetate <=> ADP + Acetyl phosphate (R00315, EC 2.7.2.1). Catalysed by acetate kinase: DOE78_18595.

## Reductive citrate cycle (Arnon-Buchanan cycle) (module M00173, partly present)
(1) Acetyl-CoA => Pyruvate. 2 Reduced ferredoxin + Acetyl-CoA + CO2 + 2 H+ <=> 2 Oxidized ferredoxin + Pyruvate + CoA (R01196, EC 1.2.7.1, 1.2.7.11). Catalysed by pyruvate ferredoxin oxidoreductase alpha subunit: DOE78_06990; pyruvate ferredoxin oxidoreductase gamma subunit: DOE78_06985; 2-oxoglutarate/2-oxoacid ferredoxin oxidoreductase subunit alpha: DOE78_08580; 2-oxoglutarate/2-oxoacid ferredoxin oxidoreductase subunit beta: DOE78_08585.
(2) Pyruvate => Phosphoenolpyruvate. ATP + Pyruvate + Orthophosphate <=> AMP + Phosphoenolpyruvate + Diphosphate (R00206, EC 2.7.9.1). Catalysed by pyruvate, orthophosphate dikinase: DOE78_19930.
(3) Phosphoenolpyruvate => Oxaloacetate. Reaction R00345. No gene is listed for this step.
Alternative to steps 2-3: Pyruvate => Oxaloacetate. ATP + Pyruvate + HCO3- <=> ADP + Orthophosphate + Oxaloacetate (R00344, EC 6.4.1.1). Catalysed by pyruvate carboxylase: pyc (DOE78_07465).
(4) Oxaloacetate => (S)-Malate. (S)-Malate + NAD+ <=> Oxaloacetate + NADH + H+ (R00342, EC 1.1.1.37). Catalysed by malate dehydrogenase: mdh (DOE78_18445).
(5) (S)-Malate <=> Fumarate. (S)-Malate <=> Fumarate + H2O (R01082, EC 4.2.1.2). Catalysed by fumarate hydratase, class I: DOE78_03520.
(6) Fumarate <=> Succinate. Quinone + Succinate <=> Hydroquinone + Fumarate (R02164, EC 1.3.5.1). Catalysed by succinate dehydrogenase flavoprotein subunit: DOE78_18215; succinate dehydrogenase iron-sulfur subunit: DOE78_18210; succinate dehydrogenase cytochrome b subunit: DOE78_18220.
(7) Succinate => Succinyl-CoA. ATP + Succinate + CoA <=> ADP + Orthophosphate + Succinyl-CoA (R00405, EC 6.2.1.5). Catalysed by succinyl-CoA synthetase alpha subunit: DOE78_08110; succinyl-CoA synthetase beta subunit: DOE78_08105.
(8) Succinyl-CoA => 2-Oxoglutarate. 2 Reduced ferredoxin + Succinyl-CoA + CO2 + 2 H+ <=> 2 Oxidized ferredoxin + 2-Oxoglutarate + CoA (R01197, EC 1.2.7.11, 1.2.7.3). Catalysed by 2-oxoglutarate/2-oxoacid ferredoxin oxidoreductase subunit alpha: DOE78_08580; 2-oxoglutarate/2-oxoacid ferredoxin oxidoreductase subunit beta: DOE78_08585.
(9) 2-Oxoglutarate => Isocitrate. Isocitrate + NADP+ <=> 2-Oxoglutarate + CO2 + NADPH + H+ (R00267, EC 1.1.1.42). Catalysed by isocitrate dehydrogenase: DOE78_18450.
(10) Isocitrate => cis-Aconitate. Isocitrate <=> cis-Aconitate + H2O (R01900, EC 4.2.1.3). Catalysed by aconitate hydratase A / 2-methylisocitrate dehydratase: acnA (DOE78_13455).
(11) cis-Aconitate => Citrate. Citrate <=> cis-Aconitate + H2O (R01325, EC 4.2.1.3). Catalysed by aconitate hydratase A / 2-methylisocitrate dehydratase: acnA.
(12) Citrate => (3S)-Citryl-CoA. Reaction R01322. No gene is listed for this step.
(13) (3S)-Citryl-CoA => Oxaloacetate + Acetyl-CoA. Reaction R00354. No gene is listed for this step.

## Further reactions
Acetyl-CoA => Malonyl-CoA. ATP + Acetyl-CoA + HCO3- <=> ADP + Orthophosphate + Malonyl-CoA (R00742, EC 6.4.1.2). Catalysed by acetyl-CoA carboxylase, biotin carboxylase subunit: DOE78_07640, accC (DOE78_16875); acetyl-CoA carboxylase carboxyl transferase subunit alpha: DOE78_18485; acetyl-CoA carboxylase carboxyl transferase subunit beta: DOE78_18490; acetyl-CoA carboxylase biotin carboxyl carrier protein: DOE78_07645, DOE78_16880.
(S)-Methylmalonyl-CoA => (R)-Methylmalonyl-CoA. (R)-Methylmalonyl-CoA <=> (S)-Methylmalonyl-CoA (R02765, EC 5.1.99.1). Catalysed by methylmalonyl-CoA/ethylmalonyl-CoA epimerase: mce (DOE78_16715).
(R)-Methylmalonyl-CoA <=> Succinyl-CoA (R00833, EC 5.4.99.2). Catalysed by methylmalonyl-CoA mutase: DOE78_16740, DOE78_16745.
Acetoacetyl-CoA => Acetyl-CoA. 2 Acetyl-CoA <=> CoA + Acetoacetyl-CoA (R00238, EC 2.3.1.9). Catalysed by acetyl-CoA C-acetyltransferase: DOE78_23875.
Formate + Tetrahydrofolate => 10-Formyltetrahydrofolate. Tetrahydrofolate + Formate + ATP <=> ADP + Orthophosphate + 10-Formyltetrahydrofolate (R00943, EC 6.3.4.3). Catalysed by formate--tetrahydrofolate ligase: DOE78_15605.
10-Formyltetrahydrofolate => 5,10-Methenyltetrahydrofolate. 5,10-Methenyltetrahydrofolate + H2O <=> 10-Formyltetrahydrofolate + H+ (R01655, EC 3.5.4.9). Catalysed by methylenetetrahydrofolate dehydrogenase (NADP+) / methenyltetrahydrofolate cyclohydrolase: DOE78_15175, DOE78_16860.
5,10-Methenyltetrahydrofolate => 5,10-Methylenetetrahydrofolate. 5,10-Methylenetetrahydrofolate + NADP+ <=> 5,10-Methenyltetrahydrofolate + NADPH (R01220, EC 1.5.1.5). Catalysed by methylenetetrahydrofolate dehydrogenase (NADP+) / methenyltetrahydrofolate cyclohydrolase: DOE78_15175, DOE78_16860.
Acetate => Acetyl-CoA. ATP + Acetate + CoA <=> AMP + Diphosphate + Acetyl-CoA (R00235, EC 6.2.1.1). Catalysed by acetyl-CoA synthetase: DOE78_18645, DOE78_19170.

## Modules complete in this genome
Phosphate acetyltransferase-acetate kinase pathway, acetyl-CoA => acetate (M00579)
